MapMan bin: Coenzyme metabolism > chlorophyll metabolism > chlorophyll biosynthesis > magnesium-chelatase complex > component CHLD
Species: Carica papaya
Database: MapMan bin assignment (PLAZA 5.0)
Identifier: 7.13.1.1.1
Parent bin: Coenzyme metabolism > chlorophyll metabolism > chlorophyll biosynthesis > magnesium-chelatase complex

Genes assigned to this bin (1):
- Cpa.g.sc84.7
